Organism: Idiomarina tyrosinivorans. Proteins placed by automatic annotation (unreviewed entries).

Sub-pathway: (S)-tetrahydrodipicolinate from L-aspartate
Step 1 of 4: aspartate kinase (EC 2.7.2.4); homoserine dehydrogenase (EC 1.1.1.3). Genes: CWI84_08125 (A0A432ZPU2)
  L-aspartate + ATP = 4-phospho-L-aspartate + ADP [RHEA:23776]
  L-homoserine + NAD(+) = L-aspartate 4-semialdehyde + NADH + H(+) [RHEA:15757]
  L-homoserine + NADP(+) = L-aspartate 4-semialdehyde + NADPH + H(+) [RHEA:15761]
Step 2 of 4: aspartate-semialdehyde dehydrogenase (EC 1.2.1.11). Genes: asd (CWI84_08770, A0A432ZP73)
  L-aspartate 4-semialdehyde + phosphate + NADP(+) = 4-phospho-L-aspartate + NADPH + H(+) [RHEA:24284]
Step 3 of 4: 4-hydroxy-tetrahydrodipicolinate synthase (EC 4.3.3.7). Genes: dapA (CWI84_01515, A0A432ZU42)
  L-aspartate 4-semialdehyde + pyruvate = (2S,4S)-4-hydroxy-2,3,4,5-tetrahydrodipicolinate + H2O + H(+) [RHEA:34171]
Step 4 of 4: 4-hydroxy-tetrahydrodipicolinate reductase (EC 1.17.1.8). Genes: dapB (CWI84_05000, A0A432ZS26)
  (S)-2,3,4,5-tetrahydrodipicolinate + NADP(+) + H2O = (2S,4S)-4-hydroxy-2,3,4,5-tetrahydrodipicolinate + NADPH + H(+) [RHEA:35331]
  (S)-2,3,4,5-tetrahydrodipicolinate + NAD(+) + H2O = (2S,4S)-4-hydroxy-2,3,4,5-tetrahydrodipicolinate + NADH + H(+) [RHEA:35323]

Sub-pathway: LL-2,6-diaminopimelate from (S)-tetrahydrodipicolinate (succinylase route)
Step 1 of 3: 2,3,4,5-tetrahydropyridine-2,6-dicarboxylate N-succinyltransferase (EC 2.3.1.117). Genes: dapD (CWI84_05730, A0A432ZRM4)
  (S)-2,3,4,5-tetrahydrodipicolinate + succinyl-CoA + H2O = (S)-2-succinylamino-6-oxoheptanedioate + CoA [RHEA:17325]
Step 3 of 3: succinyl-diaminopimelate desuccinylase (EC 3.5.1.18). Genes: dapE (CWI84_01490, A0A432ZU95)
  N-succinyl-(2S,6S)-2,6-diaminopimelate + H2O = (2S,6S)-2,6-diaminopimelate + succinate [RHEA:22608]

Sub-pathway: DL-2,6-diaminopimelate from LL-2,6-diaminopimelate
Step 1 of 1: diaminopimelate epimerase (EC 5.1.1.7). Genes: dapF (CWI84_07940, A0A432ZPS6)
  (2S,6S)-2,6-diaminopimelate = meso-2,6-diaminopimelate [RHEA:15393]

Sub-pathway: L-lysine from DL-2,6-diaminopimelate
Step 1 of 1: diaminopimelate decarboxylase (EC 4.1.1.20). Genes: lysA (CWI84_07935, A0A432ZPV5)
  meso-2,6-diaminopimelate + H(+) = L-lysine + CO2 [RHEA:15101]

Pathway: L-lysine biosynthesis via DAP pathway (amino-acid biosynthesis) in Idiomarina tyrosinivorans.
